Protein modification > targeting peptide maturation > mitochondrion > IMP inner mitochondrial membrane signal peptidase heterodimer
Solanum lycopersicum, MapMan bin assignment (MapMan store resource 539)

Identifier: 18.11.2.1
Parent bin: Protein modification > targeting peptide maturation > mitochondrion
Child terms with annotated genes: Protein modification > targeting peptide maturation > mitochondrion > IMP inner mitochondrial membrane signal peptidase heterodimer > component IMP1 (2); Protein modification > targeting peptide maturation > mitochondrion > IMP inner mitochondrial membrane signal peptidase heterodimer > component IMP2 (1)

Protein modification > targeting peptide maturation > mitochondrion > IMP inner mitochondrial membrane signal peptidase heterodimer > component IMP1 (2):
LOC101266091 Solyc02g070870

Protein modification > targeting peptide maturation > mitochondrion > IMP inner mitochondrial membrane signal peptidase heterodimer > component IMP2 (1):
- LOC101249291 (uncharacterized LOC101249291)
